Protoheme biosynthesis in Ooceraea biroi

Class: Porphyrin-containing compound metabolism. Proteins placed by automatic annotation (unreviewed entries).

Sub-pathway: protoheme from protoporphyrin-IX
Step 1 of 1: protoporphyrin ferrochelatase (EC 4.98.1.1). Genes: X777_07145 (A0A026WCI7)
  heme b + 2 H(+) = protoporphyrin IX + Fe(2+) [RHEA:22584]
